MapMan bin: Carbohydrate metabolism > oxidative pentose phosphate pathway > oxidative phase
Species: Carica papaya
Database: MapMan bin assignment (PLAZA 5.0)
Identifier: 3.9.1
Parent bin: Carbohydrate metabolism > oxidative pentose phosphate pathway
Child terms with annotated genes: Carbohydrate metabolism > oxidative pentose phosphate pathway > oxidative phase > glucose-6-phosphate dehydrogenase (4); Carbohydrate metabolism > oxidative pentose phosphate pathway > oxidative phase > 6-phosphogluconolactonase (3); Carbohydrate metabolism > oxidative pentose phosphate pathway > oxidative phase > 6-phosphogluconate dehydrogenase (2)

Carbohydrate metabolism > oxidative pentose phosphate pathway > oxidative phase > glucose-6-phosphate dehydrogenase (4):
Cpa.g.sc48.205, Cpa.g.sc211.24, Cpa.g.sc130.39, Cpa.g.sc99.51

Carbohydrate metabolism > oxidative pentose phosphate pathway > oxidative phase > 6-phosphogluconolactonase (3):
Cpa.g.sc1.149, Cpa.g.sc3.135, Cpa.g.sc36.1

Carbohydrate metabolism > oxidative pentose phosphate pathway > oxidative phase > 6-phosphogluconate dehydrogenase (2):
Cpa.g.sc122.20, Cpa.g.sc70.14
